Threonine and Lysine Metabolism in Oscillatoriales cyanobacterium JSC 12
Subsystem of EMBL GEMs Oscillatoriales cyanobacterium JSC 12, a genome-scale metabolic model of Oscillatoriales cyanobacterium JSC 12. It holds 9 reactions and 12 genes.
The model file names no subsystems; reactions are grouped by the subsystem or pathway that their identifiers have in BiGG, VMH, KEGG or MetaCyc, so a group may be only a fragment of its pathway.

1. Aspartate kinase (ASPK), EC 2.7.2.4
   L-Aspartate + ATP <-> 4-Phospho-L-aspartate + ADP  (cytosol)
   Genes: WP_009555765.1

2. Diaminopimelate epimerase (DAPE), EC 5.1.1.7
   LL-2,6-Diaminoheptanedioate <-> Meso-2,6-Diaminoheptanedioate  (cytosol)
   Genes: WP_009768787.1

3. Diaminopimelate decarboxylase (DAPDC), EC 4.1.1.20
   Meso-2,6-Diaminoheptanedioate + H+ -> CO2 + L-Lysine  (cytosol)
   Genes: WP_009555476.1 or WP_009557231.1

4. Lysine decarboxylase (LYSDC), EC 4.1.1.18
   H+ + L-Lysine -> 1,5-Diaminopentane + CO2  (cytosol)
   Genes: WP_009769305.1

5. Dihydrodipicolinate synthase (DHDPS)
   L-Aspartate 4-semialdehyde + Pyruvate -> 2,3-Dihydrodipicolinate + H+ + 2 H2O  (cytosol)
   Genes: WP_009767882.1

6. Dihydrodipicolinate reductase (NADPH) (DHDPRy), EC 1.3.1.26
   2,3-Dihydrodipicolinate + H+ + NADPH -> NADP+ + 2,3,4,5-Tetrahydrodipicolinate  (cytosol)
   Genes: WP_009556381.1

7. Homoserine kinase (HSK), EC 2.7.1.39
   ATP + L-Homoserine -> ADP + H+ + O-Phospho-L-homoserine  (cytosol)
   Genes: WP_009557197.1

8. Threonine synthase (THRS), EC 4.2.3.1
   H2O + O-Phospho-L-homoserine -> Phosphate + L-Threonine  (cytosol)
   Genes: WP_009768199.1 or WP_036616909.1

9. Succinyldiaminopimelate transaminase (SDPTA), EC 2.6.1.17
   2-Oxoglutarate + N-Succinyl-LL-2,6-diaminoheptanedioate <-> L-Glutamate + N-Succinyl-2-L-amino-6-oxoheptanedioate  (cytosol)
   Genes: WP_009556340.1 or WP_009556628.1

Genes: WP_009555765.1, WP_009555476.1, WP_009557231.1, WP_009768787.1, WP_009556381.1, WP_009767882.1, WP_009557197.1, WP_009769305.1, WP_009556340.1, WP_009556628.1, WP_009768199.1, WP_036616909.1